Fatty acid oxidation in Panthera pardus (part 2 of 3)
Subsystem of 9691 (GEMsforTrophicLevels), a genome-scale metabolic model of Panthera pardus. It holds 515 reactions and 67 genes.

- decanoyl-CoA + ubiquinone -> (2E)-decenoyl-CoA + ubiquinol in the mitochondria. Acyl-CoA Oxidase (EC 1.3.3.6), encoded by ACOX3 or ACOX1. PMID 17603022, 1774065, 3597357, 6240978, 7876265.
- decanoyl-CoA + FAD + H2O -> (S)-hydroxydecanoyl-CoA + FADH2 in the mitochondria. Fatty Acid Beta Oxidation (C10->Ohc10), Mitochondrial, encoded by ECHS1 and ACADM. PMID 1730577, 1912723, 7318031.
- (S)-hydroxydecanoyl-CoA [mitochondria] <-> (S)-hydroxydecanoyl-CoA [cytosol]. Transport of (S)-3-Hydroxydecanoyl Coenzyme A from Mitochondria into the Cytosol, encoded by DBI. PMID 20511713, 11859412, 16908521, 8001684.
- CoA + decanoyl-CoA + FAD + H2O + NAD+ -> acetyl-CoA + FADH2 + H+ + NADH + octanoyl-CoA in the mitochondria. Fatty Acid Beta Oxidation (C10->C8), Mitochondrial, encoded by ECHS1 and ACAA2 and ACADM and HADH. PMID 20195903, 20490924.
- FAD + H2O + lauroyl-CoA -> (S)-3-hydroxydodecanoyl-CoA + FADH2 in the mitochondria. Fatty Acid Beta Oxidation (C12->Ohc12), Mitochondrial, encoded by ECHS1 and ACADM. PMID 1730577.
- (S)-3-hydroxydodecanoyl-CoA [mitochondria] <-> (S)-3-hydroxydodecanoyl-CoA [cytosol]. Transport of (S)-3-Hydroxydodecanoyl Coenzyme A from Mitochondria into the Cytosol, encoded by DBI. PMID 20511713, 11859412, 16908521, 8001684.
- FAD + H2O + myristoyl-CoA -> (S)-3-hydroxytetradecanoyl-CoA + FADH2 in the mitochondria. Fatty Acid Beta Oxidation (C14->C14Oh), Mitochondrial, encoded by HADHA. PMID 11427448.
- (S)-3-hydroxytetradecanoyl-CoA [mitochondria] <-> (S)-3-hydroxytetradecanoyl-CoA [cytosol]. Transport of (S)-3-Hydroxytetradecanoyl Coenzyme A from Mitochondria into the Cytosol, encoded by DBI. PMID 20511713, 11859412, 16908521, 8001684.
- FAD + H2O + palmitoyl-CoA -> FADH2 + 3-Hydroxyhexadecanoyl Coenzyme A in the mitochondria. Fatty Acid Beta Oxidation (C16->C16Oh), Mitochondrial, encoded by HADHA. PMID 9510849.
- 3-Hydroxyhexadecanoyl Coenzyme A [mitochondria] <-> 3-Hydroxyhexadecanoyl Coenzyme A [cytosol]. Transport of 3-Hydroxyhexadecanoylcoa from Mitochondria into the Cytosol, encoded by DBI. PMID 20511713, 11859412, 16908521, 8001684.
- FAD + H2O + stearoyl-CoA -> FADH2 + (S)-3-Hydroxyoctadecanoyl Coenzyme A in the mitochondria. Fatty Acid Beta Oxidation (C18->C18Oh), Mitochondrial, encoded by HADHA. PMID 11751554.
- (S)-3-Hydroxyoctadecanoyl Coenzyme A [mitochondria] <-> (S)-3-Hydroxyoctadecanoyl Coenzyme A [cytosol]. Transport of (S)-3-Hydroxyoctadecanoyl Coenzyme A from Mitochondria into the Cytosol, encoded by DBI. PMID 20511713, 11859412, 16908521, 8001684.
- CoA + dihomo-gamma-linolenoyl-CoA + FAD + H2O + NAD+ -> acetyl-CoA + FADH2 + gamma-linolenoyl-CoA + H+ + NADH in the mitochondria. Beta Oxidation of Fatty Acid (EC 4.2.1.74), encoded by ACADS or ACADM.
- 5 CoA + gamma-linolenoyl-CoA + 5 H2O + 5 NAD+ + 2 O2 -> 5 acetyl-CoA + 5 H+ + 2 H2O2 + 5 NADH + octanoyl-CoA in the mitochondria. Beta Oxidation of Fatty Acid (EC 4.2.1.74), encoded by ACADS or ACADM.
- CoA + FAD + gamma-linolenoyl-CoA + H2O + NAD+ -> acetyl-CoA + FADH2 + H+ + NADH + 4,7,10-Hexadecatrienoyl Coenzyme A in the mitochondria. Fatty Acid Beta Oxidation (C18:3->C16:3), Mitochondrial, encoded by HADHA and HADHB. PMID 20195903, 20490924.
- (8Z,11Z,14Z,17Z)-eicosatetraenoyl-CoA + CoA + FAD + H2O + NAD+ -> (6Z,9Z,12Z,15Z)-octadecatetraenoyl-CoA + acetyl-CoA + FADH2 + H+ + NADH in the mitochondria. Beta Oxidation Fatty Acid (EC 4.2.1.74), encoded by ACADS or ACADM.
- (6Z,9Z,12Z,15Z)-octadecatetraenoyl-CoA + 5 CoA + FAD + 5 H2O + 5 NAD+ -> 5 acetyl-CoA + FADH2 + 5 H+ + 5 NADH + octanoyl-CoA in the mitochondria. Beta Oxidation of Fatty Acid (EC 4.2.1.74), encoded by ACADS or ACADM.
- (6Z,9Z,12Z,15Z)-octadecatetraenoyl-CoA + CoA + FAD + H2O + NAD+ -> acetyl-CoA + FADH2 + H+ + NADH + 4,7,10,13-Hexadecatetraenoyl Coenzyme A in the mitochondria. Fatty Acid Beta Oxidation (C18:4->C16:4), Mitochondrial, encoded by HADHA and HADHB. PMID 20195903, 20490924.
- (7Z,10Z,13Z,16Z)-docosatetraenoyl-CoA + CoA + FAD + H2O + NAD+ -> acetyl-CoA + arachidonyl-CoA + FADH2 + H+ + NADH in the mitochondria. Beta Oxidation of Long Chain Fatty Acid (EC 4.2.1.74), encoded by ACADS or ACADM.
- arachidonyl-CoA + 9 CoA + 5 FAD + 9 H2O + 9 NAD+ -> 10 acetyl-CoA + 5 FADH2 + 9 H+ + 9 NADH in the mitochondria. Beta Oxidation of Long Chain Fatty Acid (EC 1.3.99.3), encoded by ACADS or ACADM. PMID 2565344, 3035565.
- arachidonyl-CoA + O2 -> 2-trans-cis,cis,cis,cis-4,8,11,14-eicosapentaenoyl-CoA + H2O2 in the mitochondria. Acyl Coenzyme A Oxidase (EC 1.3.3.6), encoded by ACOX1. PMID 10407780, 7775433.
- (4Z,7Z,10Z,13Z,16Z)-docosapentaenoyl-CoA + CoA + H2O + NAD+ + O2 -> (5Z,8Z,11Z,14Z,17Z)-eicosapentaenoyl-CoA + acetyl-CoA + H+ + H2O2 + NADH in the mitochondria. Beta Oxidation of Long Chain Fatty Acid (EC 4.2.1.74), encoded by ACADS or ACADM.
- (5Z,8Z,11Z,14Z,17Z)-eicosapentaenoyl-CoA + CoA + H2O + NAD+ -> (6Z,9Z,12Z,15Z)-octadecatetraenoyl-CoA + acetyl-CoA + H+ + NADH in the mitochondria. Beta Oxidation of Fatty Acid (EC 4.2.1.74), encoded by ACADS or ACADM.
- (4Z,7Z,10Z,13Z,16Z,19Z)-docosahexaenoyl-CoA + CoA + H2O + NAD+ -> (5Z,8Z,11Z,14Z,17Z)-eicosapentaenoyl-CoA + acetyl-CoA + H+ + NADH in the mitochondria. Beta Oxidation of Long Chain Fatty Acid (EC 4.2.1.74), encoded by ACADS or ACADM. PMID 2565344, 3035565.
- (15Z)-tetracosenoyl-CoA + 3 CoA + 3 H2O + 3 NAD+ + 3 O2 -> 3 acetyl-CoA + 3 H+ + 3 H2O2 + 3 NADH + oleoyl-CoA in the peroxisome. Beta Oxidation of Long Chain Fatty Acid (EC 4.2.1.74), encoded by (ACAA1 and HSD17B4 and ACOX1) or (ACAA1 and EHHADH and ACOX1).
- (9Z,12Z,15Z,18Z)-tetracosatetraenoyl-CoA + CoA + H2O + NAD+ + O2 -> acetyl-CoA + H+ + H2O2 + NADH + (7Z,10Z,13Z,16Z)-docosatetraenoyl-CoA in the peroxisome. Beta Oxidation of Long Chain Fatty Acid (EC 4.2.1.74), encoded by (ACAA1 and HSD17B4 and ACOX1) or (ACAA1 and EHHADH and ACOX1).
- (9Z,12Z,15Z,18Z,21Z)-tetracosapentaenoyl-CoA + CoA + H2O + NAD+ + O2 -> acetyl-CoA + H+ + H2O2 + NADH + (7Z,10Z,13Z,16Z,19Z)-docosapentaenoyl-CoA in the peroxisome. Beta Oxidation of Long Chain Fatty Acid (EC 4.2.1.74), encoded by (ACAA1 and HSD17B4 and ACOX1) or (ACAA1 and EHHADH and ACOX1).
- (6Z,9Z,12Z,15Z,18Z)-tetracosapentaenoyl-CoA + CoA + H2O + NAD+ + O2 -> (4Z,7Z,10Z,13Z,16Z)-docosapentaenoyl-CoA + acetyl-CoA + H+ + H2O2 + NADH in the peroxisome. Beta Oxidation of Long Chain Fatty Acid (EC 4.2.1.74), encoded by (ACAA1 and HSD17B4 and ACOX1) or (ACAA1 and EHHADH and ACOX1).
- (4Z,7Z,10Z,13Z,16Z)-docosapentaenoyl-CoA + CoA + H2O + NAD+ + O2 -> acetyl-CoA + H+ + H2O2 + NADH + (5Z,8Z,11Z,14Z,17Z)-eicosapentaenoyl-CoA in the peroxisome. Beta Oxidation of Long Chain Fatty Acid (EC 4.2.1.74), encoded by (ACAA1 and HSD17B4 and ACOX1) or (ACAA1 and EHHADH and ACOX1).
- CoA + H2O + NAD+ + (5Z,8Z,11Z,14Z,17Z)-eicosapentaenoyl-CoA -> acetyl-CoA + H+ + NADH + (6Z,9Z,12Z,15Z)-octadecatetraenoyl-CoA in the peroxisome. Beta Oxidation of Long Chain Fatty Acid (EC 4.2.1.74), encoded by (ACAA1 and EHHADH and ACOX1) or (ACAA1 and HSD17B4 and ACOX1).
- 5 CoA + 5 H2O + 5 NAD+ + O2 + (6Z,9Z,12Z,15Z)-octadecatetraenoyl-CoA -> 5 acetyl-CoA + 5 H+ + H2O2 + 5 NADH + octanoyl-CoA in the peroxisome. Beta Oxidation of Long Chain Fatty Acid (EC 4.2.1.74), encoded by (ACAA1 and HSD17B4 and ACOX1) or (ACAA1 and EHHADH and ACOX1).
- CoA + H2O + NAD+ + O2 + (6Z,9Z,12Z,15Z)-octadecatetraenoyl-CoA -> acetyl-CoA + H+ + H2O2 + NADH + 4,7,10,13-Hexadecatetraenoyl Coenzyme A in the peroxisome. Fatty Acid Beta Oxidation (C18:4->C16:4), Peroxisomal, encoded by ACAA1 and EHHADH and HSD17B4 and ACOX1. PMID 20558530.
- O2 + 4,7,10,13-Hexadecatetraenoyl Coenzyme A -> H2O2 + 2,4,7,10,13-Hexadecapentaenoyl Coenzyme A in the peroxisome. Fatty Acid Beta Oxidation (C16:4->C16:5), Peroxisomal, encoded by ACOX1. PMID 18536048, 17458872.
- H+ + NADPH + 2,4,7,10,13-Hexadecapentaenoyl Coenzyme A -> NADP+ + 3,7,10,13-Hexadecatetraenoyl Coenzyme A in the peroxisome. Fatty Acid Beta Oxidation (C16:5->C16:4), Peroxisomal, encoded by DECR2. PMID 11514237.
- 3,7,10,13-Hexadecatetraenoyl Coenzyme A -> 2,7,10,13-Hexadecatetraenoyl Coenzyme A in the peroxisome. Isomerization (C16:4), Peroxisomal, encoded by ECI2 or EHHADH. PMID 2303409, 10419495.
- CoA + H2O + NAD+ + 2,7,10,13-Hexadecatetraenoyl Coenzyme A -> acetyl-CoA + H+ + NADH + 5,8,11-Tetradecatrienoyl Coenzyme A in the peroxisome. Fatty Acid Beta Oxidation (C16:4->C14:3), Peroxisomal, encoded by ACAA1 and EHHADH and HSD17B4. PMID 7876265, 20558530.
- CoA + H2O + NAD+ + O2 + 5,8,11-Tetradecatrienoyl Coenzyme A -> acetyl-CoA + H+ + H2O2 + NADH + 3,6,9-Dodecatrienoyl Coenzyme A in the peroxisome. Fatty Acid Beta Oxidation (C14:3->C12:3), Peroxisomal, encoded by ACAA1 and EHHADH and HSD17B4 and ACOX1. PMID 20558530.
- 3,6,9-Dodecatrienoyl Coenzyme A -> 2,6,9-Dodecatrienoyl Coenzyme A in the peroxisome. Isomerization (C12:3), Peroxisomal, encoded by ECI2 or EHHADH. PMID 2303409, 10419495.
- CoA + H2O + NAD+ + 2,6,9-Dodecatrienoyl Coenzyme A -> acetyl-CoA + H+ + NADH + 4,7-Decadienoyl Coenzyme A in the peroxisome. Fatty Acid Beta Oxidation (C12:3->C10:2), Peroxisomal, encoded by ACAA1 and EHHADH and HSD17B4. PMID 20558530, 20064629.
- O2 + 4,7-Decadienoyl Coenzyme A -> H2O2 + 2,4,7-Decatrienoyl Coenzyme A in the peroxisome. Fatty Acid Beta Oxidation (C10:2->C10:3), Peroxisomal, encoded by ACOX1. PMID 18536048, 17458872.
- H+ + NADPH + 2,4,7-Decatrienoyl Coenzyme A -> NADP+ + 3,7-Decadienoyl Coenzyme A in the peroxisome. Fatty Acid Beta Oxidation (C10:3->C10:2), Peroxisomal, encoded by DECR2. PMID 11514237.
- 3,7-Decadienoyl Coenzyme A -> 2,7-Decadienoyl Coenzyme A in the peroxisome. Isomerization (C10:2), Peroxisomal, encoded by ECI2 or EHHADH. PMID 2303409, 10419495.
- CoA + H2O + NAD+ + 2,7-Decadienoyl Coenzyme A -> acetyl-CoA + H+ + NADH + 5-Octenoyl Coenzyme A in the peroxisome. Fatty Acid Beta Oxidation (C10:2->C8:1), Peroxisomal, encoded by ACAA1 and EHHADH and HSD17B4. PMID 20558530.
- CoA + H2O + NAD+ + O2 + 5-Octenoyl Coenzyme A -> acetyl-CoA + H+ + H2O2 + NADH + 3-Hexenoyl Coenzyme A in the peroxisome. Fatty Acid Beta Oxidation (C8:1->C6:1), Peroxisomal, encoded by ACAA1 and EHHADH and HSD17B4 and ACOX1. PMID 20558530.
- 3-Hexenoyl Coenzyme A -> (2E)-hexenoyl-CoA in the peroxisome. Isomerization (C6:1), Peroxisomal, encoded by ECI2 or EHHADH. PMID 2303409, 10419495.
- (2E)-hexenoyl-CoA + CoA + H2O + NAD+ -> acetyl-CoA + butyryl-CoA + H+ + NADH in the peroxisome. Fatty Acid Beta Oxidation (C6:1->C4:0), Peroxisomal, encoded by ACAA1 and EHHADH and HSD17B4. PMID 20064629.
- (4Z,7Z,10Z,13Z,16Z)-docosapentaenoyl-CoA + O2 -> H2O2 + 2,4,7,10,13,16-Docosahexenoyl Coenzyme A in the peroxisome. Fatty Acid Beta Oxidation (C22:5->C22:6), Peroxisomal, encoded by ACOX1. PMID 18536048, 17458872.
- H+ + NADPH + 2,4,7,10,13,16-Docosahexenoyl Coenzyme A -> NADP+ + 3,7,10,13,16-Docosapentenoyl Coenzyme A in the peroxisome. Fatty Acid Beta Oxidation (C22:6->C22:5), Peroxisomal, encoded by DECR2. PMID 11514237.
- 3,7,10,13,16-Docosapentenoyl Coenzyme A -> 2,7,10,13,16-Docosapentenoyl Coenzyme A in the peroxisome. Isomerization (C22:5), Peroxisomal, encoded by ECI2 or EHHADH. PMID 2303409, 10419495.
- CoA + H2O + NAD+ + 2,7,10,13,16-Docosapentenoyl Coenzyme A -> acetyl-CoA + H+ + NADH + 5,8,11,14-Eicosatetraenoyl Coenzyme A in the peroxisome. Fatty Acid Beta Oxidation (C22:5->C20:4), Peroxisomal, encoded by ACAA1 and EHHADH and HSD17B4. PMID 20064629.
- O2 + 5,8,11,14-Eicosatetraenoyl Coenzyme A -> H2O2 + 2,5,8,11,14-Eicosapentaenoyl Coenzyme A in the peroxisome. Fatty Acid Beta Oxidation (C20:4->C20:5), Peroxisomal, encoded by ACOX1. PMID 18536048, 17458872.
- CoA + H2O + NAD+ + 2,5,8,11,14-Eicosapentaenoyl Coenzyme A -> acetyl-CoA + H+ + NADH + 3,6,9,12-Octadecatetraenoyl Coenzyme A in the peroxisome. Fatty Acid Beta Oxidation (C20:5->C18:4), Peroxisomal, encoded by ACAA1 and EHHADH and HSD17B4. PMID 20064629.
- 3,6,9,12-Octadecatetraenoyl Coenzyme A -> 2,6,9,12-Octadecatetraenoyl Coenzyme A in the peroxisome. Isomerization (C18:4), Peroxisomal, encoded by ECI2 or EHHADH. PMID 2303409, 10419495.
- CoA + H2O + NAD+ + 2,6,9,12-Octadecatetraenoyl Coenzyme A -> acetyl-CoA + H+ + NADH + 4,7,10-Hexadecatrienoyl Coenzyme A in the peroxisome. Fatty Acid Beta Oxidation (C18:4->C16:3), Peroxisomal, encoded by ACAA1 and EHHADH and HSD17B4. PMID 20064629.
- O2 + 4,7,10-Hexadecatrienoyl Coenzyme A -> H2O2 + 2,4,7,10-Hexadecatetraenoyl Coenzyme A in the peroxisome. Fatty Acid Beta Oxidation (C16:3->C16:4), Peroxisomal, encoded by ACOX1. PMID 18536048, 17458872.
- H+ + NADPH + 2,4,7,10-Hexadecatetraenoyl Coenzyme A -> NADP+ + 3,7,10-Hexadecatrienoyl Coenzyme A in the peroxisome. Fatty Acid Beta Oxidation (C16:4->C16:3), Peroxisomal, encoded by DECR2. PMID 11514237.
- 3,7,10-Hexadecatrienoyl Coenzyme A -> 2,7,10-Hexadecatrienoyl Coenzyme A in the peroxisome. Isomerization (C16:3), Peroxisomal, encoded by ECI2 or EHHADH. PMID 2303409, 10419495.
- CoA + H2O + NAD+ + 2,7,10-Hexadecatrienoyl Coenzyme A -> acetyl-CoA + H+ + NADH + 5,8-Tetradecadienoyl Coenzyme A in the peroxisome. Fatty Acid Beta Oxidation (C16:3->C14:2), Peroxisomal, encoded by ACAA1 and EHHADH and HSD17B4. PMID 20558530.
- CoA + H2O + NAD+ + O2 + 5,8-Tetradecadienoyl Coenzyme A -> acetyl-CoA + H+ + H2O2 + NADH + 3,6-Dodecadienoyl Coenzyme A in the peroxisome. Fatty Acid Beta Oxidation (C14:2->C12:2), Peroxisomal, encoded by ACAA1 and EHHADH and HSD17B4 and ACOX1. PMID 20558530.
- 3,6-Dodecadienoyl Coenzyme A -> 2,6-Dodecadienoyl Coenzyme A in the peroxisome. Isomerization (C12:2), Peroxisomal, encoded by ECI2 or EHHADH. PMID 2303409, 10419495.
- CoA + H2O + NAD+ + 2,6-Dodecadienoyl Coenzyme A -> 4-cis-decenoyl-CoA + acetyl-CoA + H+ + NADH in the peroxisome. Fatty Acid Beta Oxidation (C12:2->C10:1), Peroxisomal, encoded by ACAA1 and EHHADH and HSD17B4. PMID 20558530.
- 4-cis-decenoyl-CoA + FAD -> 2-trans-4-cis-decadienoyl-CoA + FADH2 in the peroxisome. RE1519X (EC 1.3.99.13), encoded by ACOX3 or ACOX1. PMID 10407780, 11356167, 8973539.
- 2-trans-4-cis-decadienoyl-CoA + H+ + NADPH -> NADP+ + trans-3-decenoyl-CoA in the peroxisome. Fatty Acid Beta Oxidation (C10:2->C10:1), Peroxisomal, encoded by DECR2. PMID 11514237.
- 4-cis-decenoyl-CoA + O2 -> 2-trans-4-cis-decadienoyl-CoA + H2O2 in the peroxisome. Fatty Acid Beta Oxidation (C10:1->C10:2), Peroxisomal, encoded by ACOX1. PMID 18536048, 17458872.
- (6Z,9Z,12Z,15Z,18Z,21Z)-tetracosahexaenoyl-CoA + CoA + H2O + NAD+ + O2 -> (4Z,7Z,10Z,13Z,16Z,19Z)-docosahexaenoyl-CoA + acetyl-CoA + H+ + H2O2 + NADH in the peroxisome. Beta Oxidation of Long Chain Fatty Acid (EC 4.2.1.74), encoded by (ACAA1 and HSD17B4 and ACOX1) or (ACAA1 and EHHADH and ACOX1).
- (4Z,7Z,10Z,13Z,16Z,19Z)-docosahexaenoyl-CoA + CoA + H2O + NAD+ -> acetyl-CoA + H+ + NADH + (5Z,8Z,11Z,14Z,17Z)-eicosapentaenoyl-CoA in the peroxisome. Beta Oxidation of Long Chain Fatty Acid (EC 4.2.1.74), encoded by (ACAA1 and HSD17B4 and ACOX1) or (ACAA1 and EHHADH and ACOX1).
- CoA + H2O + hexacosanoyl-CoA + NAD+ + O2 -> acetyl-CoA + H+ + H2O2 + NADH + tetracosanoyl-CoA in the peroxisome. Beta Oxidation of Long Chain Fatty Acid (EC 4.2.1.74), encoded by (ACAA1 and HSD17B4 and ACOX1) or (ACAA1 and EHHADH and ACOX1).
- 2 CoA + 2 H2O + 2 NAD+ + 2 O2 + tetracosanoyl-CoA -> 2 acetyl-CoA + eicosanoyl-CoA + 2 H+ + 2 H2O2 + 2 NADH in the peroxisome. Beta Oxidation of Long Chain Fatty Acid (EC 4.2.1.74), encoded by (ACAA1 and HSD17B4 and ACOX1) or (ACAA1 and EHHADH and ACOX1).
- CoA + eicosanoyl-CoA + H2O + NAD+ + O2 -> acetyl-CoA + H+ + H2O2 + NADH + stearoyl-CoA in the peroxisome. Beta Oxidation of Long Chain Fatty Acid (EC 4.2.1.74), encoded by (ACAA1 and HSD17B4 and ACOX1) or (ACAA1 and EHHADH and ACOX1).
- CoA + H2O + NAD+ + O2 + stearoyl-CoA -> acetyl-CoA + H+ + H2O2 + NADH + palmitoyl-CoA in the peroxisome. Beta Oxidation of Long Chain Fatty Acid (EC 2.3.1.16), encoded by (ACAA1 and HSD17B4 and ACOX1) or (ACAA1 and EHHADH and ACOX1).
- 4 CoA + 4 H2O + 4 NAD+ + 4 O2 + palmitoyl-CoA -> 4 acetyl-CoA + 4 H+ + 4 H2O2 + 4 NADH + octanoyl-CoA in the peroxisome. Beta Oxidation of Long Chain Fatty Acid (EC 4.2.1.74), encoded by (ACAA1 and HSD17B4 and ACOX1) or (ACAA1 and EHHADH and ACOX1).
- L-carnitine + palmitoyl-CoA <-> CoA + L-palmitoylcarnitine in the peroxisome. Palmitoyl Coenzyme A:L-Carnitine O-Palmitoyltransferase (EC 2.3.1.21), encoded by CPT2 and CPT1A. PMID 1735445, 1988962, 2355017, 6361812, 7892212.
- CoA + H2O + NAD+ + O2 + palmitoyl-CoA -> acetyl-CoA + H+ + H2O2 + myristoyl-CoA + NADH in the peroxisome. Fatty Acid Beta Oxidation (C16->C14), Peroxisomal, encoded by ACAA1 and EHHADH and HSD17B4 and ACOX1. PMID 11411544, 7876265.
- CoA + H2O + myristoyl-CoA + NAD+ + O2 -> acetyl-CoA + H+ + H2O2 + lauroyl-CoA + NADH in the peroxisome. Fatty Acid Beta Oxidation (C14->C12), Peroxisomal, encoded by ACAA1 and EHHADH and HSD17B4 and ACOX1. PMID 11411544.
- CoA + H2O + lauroyl-CoA + NAD+ + O2 -> acetyl-CoA + decanoyl-CoA + H+ + H2O2 + NADH in the peroxisome. Fatty Acid Beta Oxidation (C12->C10), Peroxisomal, encoded by ACAA1 and EHHADH and HSD17B4 and ACOX1. PMID 11411544.
- CoA + decanoyl-CoA + H2O + NAD+ + O2 -> acetyl-CoA + H+ + H2O2 + NADH + octanoyl-CoA in the peroxisome. Fatty Acid Beta Oxidation (C10->C8), Peroxisomal, encoded by ACAA1 and EHHADH and HSD17B4 and ACOX1. PMID 11411544.
- CoA + H2O + NAD+ + O2 + tetracosanoyl-CoA -> acetyl-CoA + docosanoyl-CoA + H+ + H2O2 + NADH in the peroxisome. Fatty Acid Beta Oxidation (C24->C22), Peroxisomal, encoded by ACAA1 and EHHADH and HSD17B4 and ACOX1.
- CoA + docosanoyl-CoA + H2O + NAD+ + O2 -> acetyl-CoA + eicosanoyl-CoA + H+ + H2O2 + NADH in the peroxisome. Fatty Acid Beta Oxidation (C22->C20), Peroxisomal, encoded by ACAA1 and EHHADH and HSD17B4 and ACOX1. PMID 11124748.
- hexacosanoylcarnitine [cytosol] <-> hexacosanoylcarnitine [mitochondria]. Transport into the Mitochondria (Carnitine), encoded by SLC25A20.
- heptadecanoylcarnitine [cytosol] <-> heptadecanoylcarnitine [mitochondria]. Heptadecanoate Transport into the Mitochondria (EC 1.1.1.88), encoded by SLC25A20. PMID 14598172.
- cholesterol + PC-LD pool -> cholesterol-ester pool + 2-lysolecithin pool in the extracellular. Lecithin-Cholesterol Acyltransferase (EC 2.3.1.43), encoded by LCAT. PMID 11435418, 11966470.
- tetracosanoylcarnitine [cytosol] <-> tetracosanoylcarnitine [mitochondria]. Transport into the Mitochondria (Carnitine), encoded by SLC25A20.
- (6Z,9Z)-octadecadienoylcarnitine [cytosol] <-> (6Z,9Z)-octadecadienoylcarnitine [mitochondria]. Transport into the Mitochondria (Carnitine) (EC 4.4.1.5), encoded by SLC25A20.
- linoleic-carnitine [cytosol] <-> linoleic-carnitine [mitochondria]. Transport into the Mitochondria (Carnitine), encoded by SLC25A20.
- gamma-linolenoylcarnitine [cytosol] <-> gamma-linolenoylcarnitine [mitochondria]. Transport into the Mitochondria (Carnitine), encoded by SLC25A20.
- malonyl-CoA + [ACP] <-> CoA + malonyl-[ACP] in the mitochondria. Malonyl Coenzyme A-Acp Transacylase, Mitochondrial (EC 2.3.1.39), encoded by MCAT. PMID 12882974.
- (15Z)-tetracosenoylcarnitine [cytosol] <-> (15Z)-tetracosenoylcarnitine [mitochondria]. Transport into the Mitochondria (Carnitine) (EC 1.14.13.39), encoded by SLC25A20.
- O-propanoylcarnitine [peroxisome] -> O-propanoylcarnitine [cytosol]. Transport into the Cytosol from Peroxisome (Carnitine), no gene assigned. PMID 7654220.
- O-propanoylcarnitine [cytosol] <-> O-propanoylcarnitine [mitochondria]. Transport into the Mitochondria from Cytosol (Carnitine), encoded by SLC25A20. PMID 7654220.
- pentadecanoylcarnitine [cytosol] <-> pentadecanoylcarnitine [mitochondria]. Pentadecanoate Transport into the Mitochondria (EC 4.2.1.17), encoded by SLC25A20. PMID 14598172.
- (6Z,9Z,12Z,15Z)-octadecatetraenoylcarnitine [cytosol] <-> (6Z,9Z,12Z,15Z)-octadecatetraenoylcarnitine [mitochondria]. Transport into the Mitochondria (Carnitine) (EC 2.4.99.7), encoded by SLC25A20.
- (9Z,12Z,15Z,18Z,21Z)-tetracosapentaenoylcarnitine [cytosol] <-> (9Z,12Z,15Z,18Z,21Z)-tetracosapentaenoylcarnitine [mitochondria]. Transport into the Mitochondria (Carnitine), encoded by SLC25A20.
- (6Z,9Z,12Z,15Z,18Z)-tetracosapentaenoylcarnitine [cytosol] <-> (6Z,9Z,12Z,15Z,18Z)-tetracosapentaenoylcarnitine [mitochondria]. Transport into the Mitochondria (Carnitine) (EC 3.6.1.15), encoded by SLC25A20.
- (9Z,12Z,15Z,18Z)-tetracosatetraenoylcarnitine [cytosol] <-> (9Z,12Z,15Z,18Z)-tetracosatetraenoylcarnitine [mitochondria]. Transport into the Mitochondria (Carnitine), encoded by SLC25A20.
- (5Z,8Z,11Z,14Z,17Z)-eicosapentaenoylcarnitine [cytosol] <-> (5Z,8Z,11Z,14Z,17Z)-eicosapentaenoylcarnitine [mitochondria]. Transport into the Mitochondria (Carnitine) (EC 1.11.1.7), encoded by SLC25A20.
- tetradecenoylcarnitine(5) [cytosol] <-> tetradecenoylcarnitine(5) [mitochondria]. Transport into the Mitochondria (Carnitine) (EC 2.7.1.28), encoded by SLC25A20.
- ATP + CoA + palmitolate -> AMP + PPi + (2E)-hexadecenoyl-CoA in the endoplasmic reticulum. Long-Chain-Fatty-Acid---Coa Ligase (EC 6.2.1.3), encoded by SLC27A2 or ACSL5 or ACSL6 or LOC109255996 or ACSL3 or ACSL4 or ACSL1. PMID 8584017.
- ATP + CoA + palmitolate -> AMP + PPi + (2E)-hexadecenoyl-CoA in the cytosol. Long-Chain-Fatty-Acid---Coa Ligase (EC 6.2.1.3), encoded by SLC27A2 or ACSL5 or ACSL6 or LOC109255996 or ACSL3 or ACSL4 or ACSL1. PMID 8584017.
- ATP + CoA + 8 H+ + stearidonic acid -> AMP + PPi + stearoyl-CoA in the endoplasmic reticulum. Long-Chain-Fatty-Acid---Coa Ligase (EC 6.2.1.3), encoded by SLC27A2 or ACSL5 or ACSL6 or LOC109255996 or ACSL3 or ACSL4 or ACSL1. PMID 8584017.
- ATP + CoA + linolenate -> AMP + gamma-linolenoyl-CoA + PPi in the endoplasmic reticulum. Long-Chain-Fatty-Acid---Coa Ligase (EC 6.2.1.3), encoded by SLC27A2 or ACSL5 or ACSL6 or LOC109255996 or ACSL3 or ACSL4 or ACSL1. PMID 8584017.
- gamma-linolenoyl-CoA + H+ + malonyl-CoA -> CO2 + CoA + 3-oxo-dihomo-gamma-linolenoyl-CoA in the endoplasmic reticulum. RE3103R (EC 3.3.2.9), encoded by ELOVL5 or ELOVL6 or ELOVL1 or ELOVL2. PMID 10970790.
- 3-oxooleoyl-CoA + CoA -> acetyl-CoA + palmitoleoyl-CoA in the mitochondria. Long-Chain-Acyl Coenzyme A Dehydrogenase (EC 2.3.1.86), encoded by (HADHB and ACAA2) or (HADHB and ACAA1).
- NAD+ + (3S)-3-hydroxylinoleoyl-CoA <-> H+ + NADH + 3-oxolinoleoyl-CoA in the cytosol. 3-Hydroxyacyl Coenzyme A Dehydrogenase (EC 1.1.1.35), no gene assigned. PMID 7846063.
- ATP + CoA + linoleate <-> AMP + linoleoyl-CoA + PPi in the mitochondria. Long-Chain-Fatty-Acid- Coenzyme A Ligase (EC 6.2.1.3), encoded by ACSL5 or ACSL6 or ACSL3 or ACSL4 or ACSL1. PMID 10479480, 10675551, 11707336, 9784915.
- 5 CoA + 3 FAD + 5 H2O + linoleoyl-CoA + 5 NAD+ -> 5 acetyl-CoA + 3 FADH2 + 5 H+ + 5 NADH + octanoyl-CoA in the mitochondria. Beta Oxidation of Fatty Acid (EC 4.2.1.74), encoded by ACADS or ACADM.
- CoA + FAD + H2O + linoleoyl-CoA + NAD+ -> acetyl-CoA + FADH2 + H+ + NADH + 7,10-Hexadecadienoyl Coenzyme A in the mitochondria. Fatty Acid Beta Oxidation (C18:2->C16:2), Mitochondrial, encoded by HADHA and HADHB.
- CoA + FAD + H2O + NAD+ + 7,10-Hexadecadienoyl Coenzyme A -> acetyl-CoA + FADH2 + H+ + NADH + 5,8-Tetradecadienoyl Coenzyme A in the mitochondria. Fatty Acid Beta Oxidation (C16:2->C14:2), Mitochondrial, encoded by HADHA and HADHB. PMID 20195903, 20490924.
- CoA + FAD + H2O + NAD+ + 5,8-Tetradecadienoyl Coenzyme A -> acetyl-CoA + FADH2 + H+ + NADH + 3,6-Dodecadienoyl Coenzyme A in the mitochondria. Fatty Acid Beta Oxidation (C14:2->C12:2), Mitochondrial, encoded by HADHA and HADHB. PMID 20195903, 20490924.
- 3,6-Dodecadienoyl Coenzyme A -> 2,6-Dodecadienoyl Coenzyme A in the mitochondria. Isomerization (C12:2), Mitochondrial, encoded by ECI1.
- CoA + H2O + NAD+ + 2,6-Dodecadienoyl Coenzyme A -> 4-cis-decenoyl-CoA + acetyl-CoA + H+ + NADH in the mitochondria. Fatty Acid Beta Oxidation (C12:2->C10:1), Mitochondrial, encoded by ECHS1 and ACAA2 and HADH. PMID 20195903, 20490924.
- 4-cis-decenoyl-CoA + O2 -> 2-trans-4-cis-decadienoyl-CoA + H2O2 in the mitochondria. Acyl Coenzyme A Oxidase (EC 1.3.3.6), encoded by ACOX1. PMID 11356164, 7775433.
- 2-trans-4-cis-decadienoyl-CoA + H+ + NADPH -> NADP+ + trans-3-decenoyl-CoA in the mitochondria. Reduction (C10:2->C10:1), Mitochondrial, encoded by DECR1. PMID 7818482.
- FAD + H2O + linoleoyl-CoA -> FADH2 + 3-Hydroxyoctadecadienoyl Coenzyme A in the mitochondria. Fatty Acid Beta Oxidation (C18:2->C18:2Oh), Mitochondrial, encoded by HADHA. PMID 9510849.
- 3-Hydroxyoctadecadienoyl Coenzyme A [mitochondria] <-> 3-Hydroxyoctadecadienoyl Coenzyme A [cytosol]. Transport of 3-Hydroxyoctadecadienoyl Coenzyme A from Mitochondria into Cytosol, encoded by DBI. PMID 20511713, 11859412, 16908521, 8001684.
- ATP + CoA + linoleate <-> AMP + linoleoyl-CoA + PPi in the peroxisome. Long-Chain-Fatty-Acid- Coenzyme A Ligase (EC 6.2.1.3), encoded by SLC27A2 or ACSL5 or ACSL6 or ACSL3 or ACSL4 or ACSL1. PMID 10479480, 10675551, 11707336, 9784915.
- L-carnitine + linoleoyl-CoA -> CoA + linoleic-carnitine in the peroxisome. Palmitoyl Coenzyme A:L-Carnitine O-Palmitoyltransferase (EC 2.3.1.21), encoded by CPT2 and CPT1A. PMID 1735445, 1988962, 2355017, 6361812, 7892212.
- FAD + linoleoyl-CoA <-> FADH2 + trans,cis,cis-2,9,12-octadecatrienoyl-CoA in the peroxisome. RE1516X (EC 1.3.99.13), encoded by ACOX3 or ACOX1. PMID 10407780, 11356167, 8973539.
- cis,cis-palmito-7,10-dienoyl-CoA + FAD <-> FADH2 + trans,cis,cis-2,7,10-hexadecatrienoyl-CoA in the peroxisome. RE1517X (EC 1.3.99.13), encoded by ACOX3 or ACOX1. PMID 10407780, 11356167, 8973539.
- cis,cis-myristo-5,8-dienoyl-CoA + FAD <-> FADH2 + trans-2-cis,cis-5,8-tetradecatrienoyl-CoA in the peroxisome. RE1518X (EC 1.3.99.13), encoded by ACOX3 or ACOX1. PMID 10407780, 11356167, 8973539.
- NAD+ + (3S)-3-hydroxy-cis,cis-palmito-7,10-dienoyl-CoA <-> H+ + NADH + 3-oxo-cis,cis-7,10-hexadecadienoyl-CoA in the cytosol. 3-Hydroxyacyl Coenzyme A Dehydrogenase (EC 1.1.1.35), no gene assigned. PMID 10407780, 7775433.
- NAD+ + 3(S)-hydroxy-(5Z,8Z)-tetradecadienoyl-CoA <-> H+ + NADH + 3-oxo-cis,cis-5,8-tetradecadienoyl-CoA in the cytosol. 3-Hydroxyacyl Coenzyme A Dehydrogenase (EC 1.1.1.35), no gene assigned. PMID 11451959.
- NAD+ + (3S)-3-hydroxydodec-cis-6-enoyl-CoA <-> H+ + NADH + 3-oxolaur-6-cis-enoyl-CoA in the cytosol. 3-Hydroxyacyl Coenzyme A Dehydrogenase (EC 1.1.1.35), no gene assigned. PMID 11451959.
- NAD+ + (S)-3-hydroxypalmitoleoyl-CoA <-> H+ + NADH + 3-oxopalmitoleoyl-CoA in the cytosol. 3-Hydroxyacyl Coenzyme A Dehydrogenase (EC 1.1.1.35), no gene assigned. PMID 11427448, 7923814, 8319713, 9920399.
- NAD+ + cis-(3S)-hydroxytetradec-7-enoyl-CoA <-> H+ + NADH + 3-oxomyrist-7-enoyl-CoA in the cytosol. 3-Hydroxyacyl Coenzyme A Dehydrogenase (EC 1.1.1.35), no gene assigned. PMID 11427448, 7923814, 8319713, 9920399.
- NAD+ + 3(S)-3-Hydroxydodecen-(5Z)-Oyl Coenzyme A <-> H+ + NADH + 3-Oxolaur-Cis-5-Enoyl Coenzyme A in the cytosol. 3-Hydroxyacyl Coenzyme A Dehydrogenase (EC 1.1.1.35), no gene assigned. PMID 11427448.
- ATP + CoA + palmitolate -> AMP + palmitoleoyl-CoA + PPi in the mitochondria. Long-Chain-Fatty-Acid- Coenzyme A Ligase (EC 6.2.1.3), encoded by ACSL5 or ACSL6 or ACSL3 or ACSL4 or ACSL1. PMID 10479480, 9784915.
- ATP + CoA + palmitolate -> AMP + palmitoleoyl-CoA + PPi in the peroxisome. Long-Chain-Fatty-Acid- Coenzyme A Ligase (EC 6.2.1.3), encoded by SLC27A2 or ACSL5 or ACSL6 or ACSL3 or ACSL4 or ACSL1. PMID 10479480, 9784915.
- FAD + palmitoleoyl-CoA <-> FADH2 + trans,cis-hexadeca-2,9-dienoyl-CoA in the peroxisome. RE2913X (EC 1.3.99.3), encoded by ACOX3 or ACOX1. PMID 1047780, 11135616, 8973539.
- (7Z)-tetradecenoyl-CoA + FAD <-> FADH2 + trans,cis-myristo-2,7-dienoyl-CoA in the peroxisome. RE2914X (EC 1.3.99.3), encoded by ACOX3 or ACOX1. PMID 1047780, 11135616, 8973539.
- FADH2 + Trans,Cis-Dodeca-2,5-Dienoyl Coenzyme A <-> (5Z)-dodecenoyl-CoA + FAD in the mitochondria. RE2915M (EC 1.3.99.3), encoded by ACADM or ACADL or ACADSB or ACOX1. PMID 1047780, 11135616, 8973539.
- FADH2 + Trans,Cis-Dodeca-2,5-Dienoyl Coenzyme A <-> (5Z)-dodecenoyl-CoA + FAD in the peroxisome. RE2915X (EC 1.3.99.3), encoded by ACOX3 or ACOX1. PMID 1047780, 11135616, 8973539.
- H2O + Trans,Cis-Dodeca-2,5-Dienoyl Coenzyme A <-> 3(S)-3-Hydroxydodecen-(5Z)-Oyl Coenzyme A in the mitochondria. Enoyl Coenzyme A Hydratase (EC 4.2.1.17), encoded by HADHA or HADHB or ECHS1 or EHHADH. PMID 10407780, 7923814, 9568246, 9920399.
- NAD+ + 3(S)-3-Hydroxydodecen-(5Z)-Oyl Coenzyme A <-> H+ + NADH + 3-Oxolaur-Cis-5-Enoyl Coenzyme A in the mitochondria. 3-Hydroxyacyl Coenzyme A Dehydrogenase (EC 1.1.1.35), encoded by HADHA or HADHB or HSD17B10 or EHHADH or HADH or HSD17B4 or ENSPPRG00000023635. PMID 11427448.
- H2O + Trans,Cis-Dodeca-2,5-Dienoyl Coenzyme A <-> 3(S)-3-Hydroxydodecen-(5Z)-Oyl Coenzyme A in the peroxisome. Enoyl Coenzyme A Hydratase (EC 4.2.1.17), encoded by EHHADH. PMID 10407780, 7923814, 9568246, 9920399.
- NAD+ + 3(S)-3-Hydroxydodecen-(5Z)-Oyl Coenzyme A <-> H+ + NADH + 3-Oxolaur-Cis-5-Enoyl Coenzyme A in the peroxisome. 3-Hydroxyacyl Coenzyme A Dehydrogenase (EC 1.1.1.35), encoded by EHHADH or HSD17B4. PMID 11427448.
- cis,cis-myristo-5,8-dienoyl-CoA + O2 -> H2O2 + trans-2-cis,cis-5,8-tetradecatrienoyl-CoA in the mitochondria. Acyl Coenzyme A Oxidase (EC 1.3.3.6), encoded by ACOX1. PMID 10407780, 7775433.
- trans-2-cis,cis-5,8-tetradecatrienoyl-CoA <-> (3E,5Z,8Z)-Tetradecatrienoyl Coenzyme A in the mitochondria. Dodecenoyl Coenzyme A Isomerase (EC 5.3.3.8), encoded by ECI2 or EHHADH or ECI1. PMID 10407780, 7775433.
- (3E,5Z,8Z)-Tetradecatrienoyl Coenzyme A <-> Trans-2-Cis,Cis-4,8-Tetradecatrienoyl Coenzyme A in the mitochondria. RE3000M (EC 2.3.1.16), encoded by ECH1. PMID 10407780, 7775433.
- H+ + NADPH + Trans-2-Cis,Cis-4,8-Tetradecatrienoyl Coenzyme A <-> NADP+ + Trans-3-Cis-8-Tetradecadienoyl Coenzyme A in the mitochondria. 2,4-Dienoyl Coenzyme A Reductase (NADPH) (EC 1.3.1.34), encoded by DECR1. PMID 10407780, 7775433.
- Trans-2-Cis-8-Tetradecadienoyl Coenzyme A <-> Trans-3-Cis-8-Tetradecadienoyl Coenzyme A in the mitochondria. Dodecenoyl Coenzyme A Isomerase (EC 5.3.3.8), encoded by ECI2 or EHHADH or ECI1. PMID 10407780, 7775433.
- H2O + Trans-2-Cis-8-Tetradecadienoyl Coenzyme A <-> (3S)-3-Hydroxy-Cis-8-Tetradecenoyl Coenzyme A in the mitochondria. Enoyl Coenzyme A Hydratase (EC 4.2.1.17), encoded by HADHA or HADHB or ECHS1 or EHHADH. PMID 10407780, 7775433.
- NAD+ + (3S)-3-Hydroxy-Cis-8-Tetradecenoyl Coenzyme A <-> H+ + NADH + 3-Oxo-Cis-8-Tetradecenoyl Coenzyme A in the mitochondria. 3-Hydroxyacyl Coenzyme A Dehydrogenase (EC 1.1.1.35), encoded by HSD17B10 or EHHADH or HADH or HSD17B4 or ENSPPRG00000023635. PMID 10407780, 7775433.
- ATP + CoA + phytanic acid <-> AMP + PPi + 3(S)-Phytanoyl Coenzyme A in the cytosol. Phytanate- Coenzyme A Ligase (EC 6.2.1.24), no gene assigned. PMID 11356164.
- ATP + CoA + phytanic acid <-> AMP + PPi + 3(S)-Phytanoyl Coenzyme A in the peroxisome. Phytanate- Coenzyme A Ligase (EC 6.2.1.24), encoded by SLC27A2. PMID 11356164.
- AKG + O2 + 3(S)-Phytanoyl Coenzyme A -> CO2 + succinate + 3(S)-2-Hydroxyphytanoyl Coenzyme A in the peroxisome. Phytanoyl Coenzyme A Dioxygenase (EC 1.14.11.18), encoded by PHYH. PMID 8954107.
- 3(S)-2-Hydroxyphytanoyl Coenzyme A <-> 2(S)-pristanal + formyl-CoA in the peroxisome. RE3072X (EC 1.2.1.3), encoded by HACL1. PMID 10468558.
- 2(S)-pristanal + H2O + NAD+ <-> 2 H+ + NADH + pristanic acid in the peroxisome. Long-Chain-Aldehyde Dehydrogenase (EC 1.2.1.48), no gene assigned. PMID 11356164, 9662422.
- ATP + CoA + pristanic acid <-> (2S)-pristanoyl-CoA + AMP + PPi in the peroxisome. Long-Chain-Fatty-Acid- Coenzyme A Ligase (EC 6.2.1.3), encoded by SLC27A2 or ACSL5 or ACSL6 or ACSL3 or ACSL4 or ACSL1. PMID 11060359, 11356164.
- ATP + CoA + pristanic acid -> AMP + PPi + Pristanoyl Coenzyme A in the peroxisome. Fatty Acid Activation (C15), Peroxisomal, encoded by SLC27A2. PMID 11591435, 10198260.
- 3 CoA + 3 H2O + 3 NAD+ + 2 O2 + Pristanoyl Coenzyme A -> acetyl-CoA + 5 H+ + 2 H2O2 + 3 NADH + 2 propanoyl-CoA + 4,8-Dimethylnonanoyl Coenzyme A in the peroxisome. Peroxisomal Lumped Long Chain Fatty Acid Oxidation (EC 3.1.4.17), encoded by ACAA1 and ACOX3 and EHHADH and HSD17B4. PMID 11591435, 12814641, 15599942, 1679347, 7487879, 8188243.
- L-carnitine + 4,8-Dimethylnonanoyl Coenzyme A <-> CoA + 4,8-dimethylnonanoylcarnitine in the peroxisome. Carnitine Dimethyl Nonanoyl Transferase, Revsible, Peroxisomal (EC 2.3.1.7), encoded by CRAT or CROT. PMID 15464416, 7829107.
- H2O + Pristanoyl Coenzyme A -> CoA + H+ + pristanic acid in the peroxisome. Peroxisomal Acyl Coenzyme A Thioesterase, encoded by LOC109253800. PMID 10944470.
- CoA + H2O + NAD+ + O2 + Pristanoyl Coenzyme A -> 4,8,12-trimethyltridecanoyl-CoA + H+ + H2O2 + NADH + propanoyl-CoA in the peroxisome. Fatty Acid Beta Oxidation (C15Br->C13Br), Peroxisomal, encoded by ACAA1 and ACOX3 and EHHADH and HSD17B4. PMID 11591435.
- 4,8,12-trimethyltridecanoyl-CoA + CoA + H2O + NAD+ + O2 -> acetyl-CoA + H+ + H2O2 + NADH + 2,6,10-Trimethyl Undecanoyl Coenzyme A in the peroxisome. Fatty Acid Beta Oxidation (C13Br->C11Br), Peroxisomal, encoded by ACAA1 and ACOX3 and EHHADH and HSD17B4. PMID 11591435.
- CoA + H2O + NAD+ + O2 + 2,6,10-Trimethyl Undecanoyl Coenzyme A -> H+ + H2O2 + NADH + propanoyl-CoA + 4,8-Dimethylnonanoyl Coenzyme A in the peroxisome. Fatty Acid Beta Oxidation (C11Br->C9Br), Peroxisomal, encoded by ACAA1 and ACOX3 and EHHADH and HSD17B4. PMID 11591435.
- H+ + NADPH + trans-2-cis,cis,cis-8,11,14-eicosatetraenoyl-CoA <-> dihomo-gamma-linolenoyl-CoA + NADP+ in the endoplasmic reticulum. RE3104 (EC 3.3.2.9), encoded by ELOVL1. PMID 10970790.
- dihomo-gamma-linolenoyl-CoA + H+ + malonyl-CoA -> CO2 + CoA + 3-oxo-docosa-cis,cis,cis-10,13,16-trienoyl-CoA in the endoplasmic reticulum. RE3165R, encoded by ELOVL5 or ELOVL6 or ELOVL1 or ELOVL2. PMID 10970790.
- H+ + NADPH + 3-oxo-docosa-cis,cis,cis-10,13,16-trienoyl-CoA <-> NADP+ + 3(S)-hydroxy-10,13,16-all-cis-docosatrienoyl-CoA in the endoplasmic reticulum. RE3166R (EC 6.2.1.3), encoded by ELOVL1. PMID 10970790.
- 3(S)-hydroxy-10,13,16-all-cis-docosatrienoyl-CoA <-> H2O + trans,cis,cis,cis-2,10,13,16-docosatetraenoyl-CoA in the endoplasmic reticulum. RE3167R (EC 1.3.1.70), encoded by ELOVL1. PMID 10970790.
- H+ + NADPH + trans,cis,cis,cis-2,10,13,16-docosatetraenoyl-CoA <-> 10,13,16-docosatrienoyl-CoA + NADP+ in the endoplasmic reticulum. RE3168R (EC 2.3.1.16), encoded by ELOVL1. PMID 10970790.
- (6Z,9Z,12Z,15Z)-octadecatetraenoyl-CoA + H+ + malonyl-CoA -> CO2 + CoA + 3-keto-eicosa-8,11,14,17-all-cis-tetraenoyl-CoA in the endoplasmic reticulum. RE3110R (EC 3.3.2.9), encoded by ELOVL5 or ELOVL6 or ELOVL1 or ELOVL2. PMID 10970790.